One subsystem of AGORA2 Lachnospiraceae nov ERR2230113, a genome-scale metabolic model of Lachnospiraceae nov ERR2230113, version 2.01: 11 reactions and 12 genes.
Reactions are grouped by the subsystem they have in other AGORA2 strains.

1. 3-deoxy-D-arabino-heptulosonate 7-phosphate synthetase, EC 4.1.2.15
   D-Erythrose 4-phosphate + H2O + Phosphoenolpyruvate → 2-Dehydro-3-deoxy-D-arabino-heptonate 7-phosphate + phosphate  (cytoplasm)
   Genes: ERR2230113.contigs.RAST.CDS.4652 and unknown gene and ERR2230113.contigs.RAST.CDS.1275

2. 3-dehydroquinate synthase, EC 4.2.3.4
   2-Dehydro-3-deoxy-D-arabino-heptonate 7-phosphate → 3-Dehydroquinate + phosphate  (cytoplasm)
   Genes: ERR2230113.contigs.RAST.CDS.3766

3. 3-dehydroquinate dehydratase, irreversible, EC 4.2.1.10
   3-Dehydroquinate → 3-Dehydroshikimate + H2O  (cytoplasm)
   Genes: ERR2230113.contigs.RAST.CDS.2004

4. shikimate dehydrogenase, EC 1.1.1.25
   3-Dehydroshikimate + H+ + NADPH ⇌ NADP+ + Shikimate  (cytoplasm)
   Genes: ERR2230113.contigs.RAST.CDS.2001

5. shikimate kinase, EC 2.7.1.71
   ATP + Shikimate → ADP + H+ + Shikimate 5-phosphate  (cytoplasm)
   Genes: ERR2230113.contigs.RAST.CDS.5340

6. 3-phosphoshikimate 1-carboxyvinyltransferase, EC 2.5.1.19
   Phosphoenolpyruvate + Shikimate 5-phosphate ⇌ 5-O-(1-Carboxyvinyl)-3-phosphoshikimate + phosphate  (cytoplasm)
   Genes: ERR2230113.contigs.RAST.CDS.4650

7. chorismate synthase, EC 4.2.3.5
   5-O-(1-Carboxyvinyl)-3-phosphoshikimate → chorismate + phosphate  (cytoplasm)
   Genes: ERR2230113.contigs.RAST.CDS.2459

8. 4-hydroxy-2-oxopentanoate aldolase, EC 4.1.3.39
   4-Hydroxy-2-oxopentanoate → Acetaldehyde + Pyruvate  (cytoplasm)
   Genes: ERR2230113.contigs.RAST.CDS.4210

9. L-arogenate:2-oxoglutarate aminotransferase, EC 2.6.1.57
   L-Arogenate + Oxaloacetate ⇌ L-aspartate + Prephenate  (cytoplasm)
   Genes: ERR2230113.contigs.RAST.CDS.1971

10. prephenate dehydratase, EC 4.2.1.51
   H+ + Prephenate → CO2 + H2O + keto-phenylpyruvate  (cytoplasm)
   Genes: ERR2230113.contigs.RAST.CDS.2353

11. Phenylalanine Transaminase, EC 2.6.1.1, 2.6.1.42, 2.6.1.5, 2.6.1.57, 2.6.1.58, 2.6.1.9
   2-Oxoglutarate + L-phenylalanine ⇌ L-glutamate + keto-phenylpyruvate  (cytoplasm)
   Genes: ERR2230113.contigs.RAST.CDS.1971 or (unknown gene and ERR2230113.contigs.RAST.CDS.1970)

Genes: ERR2230113.contigs.RAST.CDS.2459, ERR2230113.contigs.RAST.CDS.4652, ERR2230113.contigs.RAST.CDS.1275, ERR2230113.contigs.RAST.CDS.3766, ERR2230113.contigs.RAST.CDS.2004, ERR2230113.contigs.RAST.CDS.4210, ERR2230113.contigs.RAST.CDS.1971, ERR2230113.contigs.RAST.CDS.1970, ERR2230113.contigs.RAST.CDS.2353, ERR2230113.contigs.RAST.CDS.4650, ERR2230113.contigs.RAST.CDS.2001, ERR2230113.contigs.RAST.CDS.5340

Subsystem: Phenylalanine metabolism